One subsystem of AGORA2 Escherichia coli ERR1203920, a genome-scale metabolic model of Escherichia coli ERR1203920, version 2.01: 69 reactions and 48 genes.

1. 2,3-Cyclic UMP 3-nucleotidohydrolase, EC 3.1.4.16
   2,3-cyclic UMP(1-) + H2O → 3-UMP(2-) + H+  (cytosol)
   Genes: ERR1203920.contigs.RAST.CDS.3168

2. 2,3-Cyclic CMP 3-nucleotidohydrolase, EC 3.1.4.16
   2,3-Cyclic CMP + H2O → 3-cmp + H+  (cytosol)
   Genes: ERR1203920.contigs.RAST.CDS.3168

3. 2,3-Cyclic AMP 3-nucleotidohydrolase, EC 3.1.4.16
   2,3-Cyclic AMP + H2O → 3-AMP(2-) + H+  (cytosol)
   Genes: ERR1203920.contigs.RAST.CDS.3168

4. 2,3-Cyclic GMP 3-nucleotidohydrolase, EC 3.1.4.16
   2,3-Cyclic GMP + H2O → 3-GMP + H+  (cytosol)
   Genes: ERR1203920.contigs.RAST.CDS.3168

5. Adenylate Kinase, EC 2.7.4.3
   AMP + ATP ⇌ 2 ADP  (cytosol)
   Genes: ERR1203920.contigs.RAST.CDS.4486

6. adenylate kinase (Inorganic triphosphate), EC 2.7.4.3
   AMP + triphosphate(5-) ⇌ ADP + Diphosphate  (cytosol)
   Genes: ERR1203920.contigs.RAST.CDS.4486

7. Adenylate Cyclase, EC 4.6.1.1
   ATP → 3,5-cyclic AMP(1-) + Diphosphate  (cytosol)
   Genes: (ERR1203920.contigs.RAST.CDS.1800 or ERR1203920.contigs.RAST.CDS.1110) or (ERR1203920.contigs.RAST.CDS.1800 or ERR1203920.contigs.RAST.CDS.1110)

8. ADPribose Diphosphatase, EC 3.6.1.13
   ADPribose + H2O → AMP + 2 H+ + alpha-D-Ribose 5-phosphate  (cytosol)
   Genes: ERR1203920.contigs.RAST.CDS.1783

9. AMP nucleosidase, EC 3.2.2.4
   AMP + H2O → Adenine + alpha-D-Ribose 5-phosphate  (cytosol)
   Genes: ERR1203920.contigs.RAST.CDS.3670

10. adenine deaminase, EC 3.5.4.2
   Adenine + H2O + H+ → Hypoxanthine + Ammonium  (cytosol)
   Genes: ERR1203920.contigs.RAST.CDS.1924

11. hypoxanthine dehydrogenase, EC 1.17.1.4
   H2O + Hypoxanthine + NAD+ → H+ + NADH + Xanthine  (cytosol)
   Genes: ERR1203920.contigs.RAST.CDS.2336 or ERR1203920.contigs.RAST.CDS.2335 or ERR1203920.contigs.RAST.CDS.2334

12. Purine-Nucleoside Phosphorylase (Xanthosine), EC 2.4.2.-, 2.4.2.1
   phosphate + xanthosine ⇌ alpha-D-Ribose 1-phosphate + Xanthine  (cytosol)
   Genes: ERR1203920.contigs.RAST.CDS.2616 or ERR1203920.contigs.RAST.CDS.2510

13. Purine-Nucleoside Phosphorylase (Adenosine), EC 2.4.2.1
   Adenosine + phosphate ⇌ Adenine + alpha-D-Ribose 1-phosphate  (cytosol)
   Genes: ERR1203920.contigs.RAST.CDS.2616 or ERR1203920.contigs.RAST.CDS.2510

14. Ap4A hydrolase, EC 3.6.1.41
   P(1),P(4)-bis(5-adenosyl) tetraphosphate(4-) + H2O → 2 ADP + 2 H+  (cytosol)
   Genes: ERR1203920.contigs.RAST.CDS.2688

15. 3, 5-Bisphosphate Nucleotidase, EC 3.1.3.7, 3.1.3.97
   H2O + adenosine 3,5-bismonophosphate(4-) → AMP + phosphate  (cytosol)
   Genes: ERR1203920.contigs.RAST.CDS.3167

16. ATPcytidine 5-Phosphotransferase, EC 2.7.1.213, 2.7.1.48
   ATP + Cytidine → ADP + CMP + H+  (cytosol)
   Genes: ERR1203920.contigs.RAST.CDS.3636

17. cytidine kinase (GTP), EC 2.7.1.213, 2.7.1.48
   Cytidine + GTP → CMP + GDP + H+  (cytosol)
   Genes: ERR1203920.contigs.RAST.CDS.3636

18. Cytidylate Kinase (CMP), EC 2.7.4.14, 2.7.4.25
   ATP + CMP ⇌ ADP + CDP  (cytosol)
   Genes: ERR1203920.contigs.RAST.CDS.1623

19. Nucleoside-Diphosphate Kinase (ATP:CDP), EC 2.7.4.6
   ATP + CDP ⇌ ADP + CTP  (cytosol)
   Genes: ERR1203920.contigs.RAST.CDS.2414

20. dCTP deaminase, EC 3.5.4.13
   CTP + H2O + H+ → Ammonium + UTP  (cytosol)
   Genes: ERR1203920.contigs.RAST.CDS.3637

21. CTP Synthase (NH3), EC 6.3.4.2
   ATP + Ammonium + UTP → ADP + CTP + 2 H+ + phosphate  (cytosol)
   Genes: ERR1203920.contigs.RAST.CDS.1224

22. ribonucleoside-triphosphate reductase (CTP), EC 1.17.4.2
   CTP + Reduced thioredoxin → dCTP + H2O + Oxidized thioredoxin  (cytosol)
   Genes: ERR1203920.contigs.RAST.CDS.3148

23. dCTP deaminase, EC 3.5.4.13
   dCTP + H2O + H+ → dUTP + Ammonium  (cytosol)
   Genes: ERR1203920.contigs.RAST.CDS.3637

24. Nucleoside-Diphosphate Kinase (ATP:dUDP), EC 2.7.4.6
   ATP + dUDP ⇌ ADP + dUTP  (cytosol)
   Genes: ERR1203920.contigs.RAST.CDS.2414

25. Nucleoside-Diphosphate Kinase (ATP:dCDP), EC 2.7.4.6
   ATP + dCDP ⇌ ADP + dCTP  (cytosol)
   Genes: ERR1203920.contigs.RAST.CDS.2414

26. UTPcytidine 5-phosphotransferase, EC 2.7.1.48
   Cytidine + UTP → CMP + H+ + UDP  (cytosol)
   Genes: ERR1203920.contigs.RAST.CDS.3636

27. Nucleoside-Diphosphate Kinase (ATP:UDP), EC 2.7.4.6
   ATP + UDP ⇌ ADP + UTP  (cytosol)
   Genes: ERR1203920.contigs.RAST.CDS.2414

28. ribonucleoside-triphosphate reductase (UTP), EC 1.17.4.2
   Reduced thioredoxin + UTP → dUTP + H2O + Oxidized thioredoxin  (cytosol)
   Genes: ERR1203920.contigs.RAST.CDS.3148

29. Ribonucleoside-Diphosphate Reductase (CDP), EC 1.17.4.1
   CDP + Reduced thioredoxin → dCDP + H2O + Oxidized thioredoxin  (cytosol)
   Genes: ERR1203920.contigs.RAST.CDS.3457 or (ERR1203920.contigs.RAST.CDS.534 and ERR1203920.contigs.RAST.CDS.535 and ERR1203920.contigs.RAST.CDS.533) or ERR1203920.contigs.RAST.CDS.3458

30. Cytidylate Kinase (dCMP), EC 2.7.4.13, 2.7.4.14, 2.7.4.25
   ATP + dCMP ⇌ ADP + dCDP  (cytosol)
   Genes: ERR1203920.contigs.RAST.CDS.1623

31. Deoxyguanylate Kinase (dGMP:ATP), EC 2.7.4.12, 2.7.4.13, 2.7.4.8
   ATP + dGMP ⇌ ADP + dGDP  (cytosol)
   Genes: ERR1203920.contigs.RAST.CDS.1495 or ERR1203920.contigs.RAST.CDS.1882

32. Nucleoside-Diphosphate Kinase (ATP:dGDP), EC 2.7.4.6
   ATP + dGDP ⇌ ADP + dGTP  (cytosol)
   Genes: ERR1203920.contigs.RAST.CDS.2414

33. Deoxyuridine Kinase (ATP:Deoxyuridine), EC 2.7.1.145, 2.7.1.21
   ATP + Deoxyuridine → ADP + dUMP + H+  (cytosol)
   Genes: ERR1203920.contigs.RAST.CDS.2987

34. Thymidylate Synthase, EC 2.1.1.45
   dUMP + 5,10-Methylenetetrahydrofolate → 7,8-Dihydrofolate + dTMP  (cytosol)
   Genes: ERR1203920.contigs.RAST.CDS.2358

35. DTMP Kinase, EC 2.7.4.12, 2.7.4.13, 2.7.4.9
   ATP + dTMP → ADP + dTDP  (cytosol)
   Genes: ERR1203920.contigs.RAST.CDS.1382

36. Nucleoside-Diphosphate Kinase (ATP:dTDP), EC 2.7.4.6
   ATP + dTDP ⇌ ADP + dTTP  (cytosol)
   Genes: ERR1203920.contigs.RAST.CDS.2414

37. Deoxyuridine Phosphorylase, EC 2.4.2.1, 2.4.2.2, 2.4.2.3, 2.4.2.4
   Deoxyuridine + phosphate ⇌ 2-Deoxy-D-ribose 1-phosphate + uracil  (cytosol)
   Genes: ERR1203920.contigs.RAST.CDS.2616

38. guanosine-5-triphosphate,3-diphosphate diphosphatase, EC 3.6.1.40
   Guanosine 3-diphosphate 5-triphosphate + H2O → H+ + phosphate + Guanosine 3,5-bis(diphosphate)  (cytosol)
   Genes: ERR1203920.contigs.RAST.CDS.1085

39. guanosine-3,5-bis(diphosphate) 3-diphosphatase, EC 3.1.7.2
   H2O + Guanosine 3,5-bis(diphosphate) → GDP + Diphosphate  (cytosol)
   Genes: ERR1203920.contigs.RAST.CDS.1220 or ERR1203920.contigs.RAST.CDS.1884

40. Inosine hydrolase, EC 3.2.2.8
   H2O + Inosine → Hypoxanthine + D-ribose  (cytosol)
   Genes: ERR1203920.contigs.RAST.CDS.2665 or ERR1203920.contigs.RAST.CDS.3537

41. Nucleoside-Diphosphate Kinase (ATP:GDP), EC 2.7.4.6
   ATP + GDP ⇌ ADP + GTP  (cytosol)
   Genes: ERR1203920.contigs.RAST.CDS.2414

42. 5-Nucleotidase (dAMP), EC 3.1.3.5, 3.1.3.89
   dAMP(2-) + H2O → 2-deoxyadenosine + phosphate  (cytosol)
   Genes: ERR1203920.contigs.RAST.CDS.3349 or ERR1203920.contigs.RAST.CDS.3346 or ERR1203920.contigs.RAST.CDS.3345 or ERR1203920.contigs.RAST.CDS.3347 or ERR1203920.contigs.RAST.CDS.4492

43. Deoxyadenosine Deaminase, EC 3.5.4.4
   2-deoxyadenosine + H2O + H+ → Deoxyinosine + Ammonium  (cytosol)
   Genes: ERR1203920.contigs.RAST.CDS.4075

44. 5-Nucleotidase (AMP), EC 3.1.3.5
   AMP + H2O → Adenosine + phosphate  (cytosol)
   Genes: ERR1203920.contigs.RAST.CDS.4492 or ERR1203920.contigs.RAST.CDS.3347 or ERR1203920.contigs.RAST.CDS.3345 or ERR1203920.contigs.RAST.CDS.3346 or ERR1203920.contigs.RAST.CDS.3349

45. 5-Nucleotidase (dGMP), EC 3.1.3.5, 3.1.3.89
   dGMP + H2O → Deoxyguanosine + phosphate  (cytosol)
   Genes: ERR1203920.contigs.RAST.CDS.3347 or ERR1203920.contigs.RAST.CDS.4492 or ERR1203920.contigs.RAST.CDS.3346 or ERR1203920.contigs.RAST.CDS.3349 or ERR1203920.contigs.RAST.CDS.3345

46. Ribonucleoside-Diphosphate Reductase (ADP), EC 1.17.4.1
   ADP + Reduced thioredoxin → dADP + H2O + Oxidized thioredoxin  (cytosol)
   Genes: ERR1203920.contigs.RAST.CDS.3457 or (ERR1203920.contigs.RAST.CDS.535 and ERR1203920.contigs.RAST.CDS.534 and ERR1203920.contigs.RAST.CDS.533) or ERR1203920.contigs.RAST.CDS.3458

47. guanylate kinase (GMPdATP), EC 2.7.4.8
   dATP + GMP ⇌ dADP + GDP  (cytosol)
   Genes: ERR1203920.contigs.RAST.CDS.1882 or ERR1203920.contigs.RAST.CDS.1495

48. Nucleoside-Diphosphate Kinase (ATP:dADP), EC 2.7.4.6
   ATP + dADP ⇌ ADP + dATP  (cytosol)
   Genes: ERR1203920.contigs.RAST.CDS.2414

49. ATP:AMP Phosphotransferase Ec:2.7.4.11
   ATP + dAMP(2-) ⇌ ADP + dADP  (cytosol)
   Genes: ERR1203920.contigs.RAST.CDS.4486

50. Ribonucleoside-Diphosphate Reductase (GDP), EC 1.17.4.1
   GDP + Reduced thioredoxin → dGDP + H2O + Oxidized thioredoxin  (cytosol)
   Genes: ERR1203920.contigs.RAST.CDS.3457 or (ERR1203920.contigs.RAST.CDS.535 and ERR1203920.contigs.RAST.CDS.534 and ERR1203920.contigs.RAST.CDS.533) or ERR1203920.contigs.RAST.CDS.3458

51. Ribonucleoside-Diphosphate Reductase (UDP), EC 1.17.4.1
   Reduced thioredoxin + UDP → dUDP + H2O + Oxidized thioredoxin  (cytosol)
   Genes: ERR1203920.contigs.RAST.CDS.3457 or (ERR1203920.contigs.RAST.CDS.533 and ERR1203920.contigs.RAST.CDS.535 and ERR1203920.contigs.RAST.CDS.534) or ERR1203920.contigs.RAST.CDS.3458

52. ribonucleoside-triphosphate reductase (ATP), EC 1.17.4.2
   ATP + Reduced thioredoxin → dATP + H2O + Oxidized thioredoxin  (cytosol)
   Genes: ERR1203920.contigs.RAST.CDS.3148

53. ribonucleoside-triphosphate reductase (GTP), EC 1.17.4.2
   GTP + Reduced thioredoxin → dGTP + H2O + Oxidized thioredoxin  (cytosol)
   Genes: ERR1203920.contigs.RAST.CDS.3148

54. Sulfate Adenylyltransferase, EC 2.7.7.4
   ATP + H+ + sulfate → 5-adenylyl sulfate(2-) + Diphosphate  (cytosol)
   Genes: ERR1203920.contigs.RAST.CDS.1253 or ERR1203920.contigs.RAST.CDS.1254

55. Adenylyl-Sulfate Kinase, EC 2.7.1.25
   5-adenylyl sulfate(2-) + ATP → ADP + H+ + Phosphoadenosine phosphosulfate  (cytosol)
   Genes: ERR1203920.contigs.RAST.CDS.1255

56. Thymidine Kinase (ATP:Thymidine), EC 2.7.1.145, 2.7.1.21
   ATP + Thymidine → ADP + dTMP + H+  (cytosol)
   Genes: ERR1203920.contigs.RAST.CDS.2987

57. UMP Kinase, EC 2.7.4.14, 2.7.4.22, 2.7.4.4
   ATP + UMP ⇌ ADP + UDP  (cytosol)

58. Adenylosuccinate Synthase, EC 6.3.4.4
   L-aspartate + GTP + IMP → N6-(1,2-Dicarboxyethyl)-AMP + GDP + 2 H+ + phosphate  (cytosol)
   Genes: ERR1203920.contigs.RAST.CDS.3214

59. ITPcytidine 5-phosphotransferase, EC 2.7.4.14
   Cytidine + ITP(3-) → CMP + H+ + IDP(3-)  (cytosol)
   Genes: ERR1203920.contigs.RAST.CDS.1623

60. Nucleoside-Diphosphate Kinase (ATP:IDP), EC 2.7.4.6
   ATP + IDP(3-) ⇌ ADP + ITP(3-)  (cytosol)
   Genes: ERR1203920.contigs.RAST.CDS.2414

61. Guanylate Kinase (GMP:ATP), EC 2.7.4.8
   ATP + GMP ⇌ ADP + GDP  (cytosol)
   Genes: ERR1203920.contigs.RAST.CDS.1882 or ERR1203920.contigs.RAST.CDS.1495

62. GMP Reductase, EC 1.7.1.7
   GMP + 2 H+ + NADPH → IMP + NADP+ + Ammonium  (cytosol)
   Genes: ERR1203920.contigs.RAST.CDS.2746

63. IMP Dehydrogenase, EC 1.1.1.205
   H2O + IMP + NAD+ → H+ + NADH + Xanthosine 5-phosphate  (cytosol)
   Genes: ERR1203920.contigs.RAST.CDS.2427

64. GMP Synthase, EC 6.3.5.2
   ATP + L-glutamine + H2O + Xanthosine 5-phosphate → AMP + L-glutamate + GMP + 2 H+ + Diphosphate  (cytosol)

65. 5-Nucleotidase (GMP), EC 3.1.3.5
   GMP + H2O → Guanosine + phosphate  (cytosol)
   Genes: ERR1203920.contigs.RAST.CDS.3346 or ERR1203920.contigs.RAST.CDS.3349 or ERR1203920.contigs.RAST.CDS.3345 or ERR1203920.contigs.RAST.CDS.3347 or ERR1203920.contigs.RAST.CDS.4492

66. Guanosine ribohydrolase, EC 3.2.2.1
   Guanosine + H2O → Guanine + D-ribose  (cytosol)
   Genes: ERR1203920.contigs.RAST.CDS.3537 or ERR1203920.contigs.RAST.CDS.2665

67. guanosine kinase, EC 2.7.1.73
   ATP + Guanosine → ADP + GMP + H+  (cytosol)
   Genes: ERR1203920.contigs.RAST.CDS.4489

68. 5-Nucleotidase (XMP), EC 3.1.3.5
   H2O + Xanthosine 5-phosphate → phosphate + xanthosine  (cytosol)
   Genes: ERR1203920.contigs.RAST.CDS.3349 or ERR1203920.contigs.RAST.CDS.3346 or ERR1203920.contigs.RAST.CDS.3345 or ERR1203920.contigs.RAST.CDS.3347 or ERR1203920.contigs.RAST.CDS.4492

69. Xanthosine hydrolase, EC 3.2.2.8
   H2O + xanthosine → D-ribose + Xanthine  (cytosol)
   Genes: ERR1203920.contigs.RAST.CDS.2665 or ERR1203920.contigs.RAST.CDS.3537

Genes: ERR1203920.contigs.RAST.CDS.3168, ERR1203920.contigs.RAST.CDS.1924, ERR1203920.contigs.RAST.CDS.4486, ERR1203920.contigs.RAST.CDS.1800, ERR1203920.contigs.RAST.CDS.1110, ERR1203920.contigs.RAST.CDS.1783, ERR1203920.contigs.RAST.CDS.1255, ERR1203920.contigs.RAST.CDS.3214, ERR1203920.contigs.RAST.CDS.3670, ERR1203920.contigs.RAST.CDS.2688, ERR1203920.contigs.RAST.CDS.3167, ERR1203920.contigs.RAST.CDS.1224, ERR1203920.contigs.RAST.CDS.3636, ERR1203920.contigs.RAST.CDS.1623, ERR1203920.contigs.RAST.CDS.4075, ERR1203920.contigs.RAST.CDS.3637, ERR1203920.contigs.RAST.CDS.1495, ERR1203920.contigs.RAST.CDS.1882, ERR1203920.contigs.RAST.CDS.1382, ERR1203920.contigs.RAST.CDS.2987, ERR1203920.contigs.RAST.CDS.2616, ERR1203920.contigs.RAST.CDS.2746, ERR1203920.contigs.RAST.CDS.3537, ERR1203920.contigs.RAST.CDS.2665, ERR1203920.contigs.RAST.CDS.4489, ERR1203920.contigs.RAST.CDS.1085, ERR1203920.contigs.RAST.CDS.2336, ERR1203920.contigs.RAST.CDS.2335, ERR1203920.contigs.RAST.CDS.2334, ERR1203920.contigs.RAST.CDS.2427, ERR1203920.contigs.RAST.CDS.2414, ERR1203920.contigs.RAST.CDS.3349, ERR1203920.contigs.RAST.CDS.3346, ERR1203920.contigs.RAST.CDS.3345, ERR1203920.contigs.RAST.CDS.3347, ERR1203920.contigs.RAST.CDS.4492, ERR1203920.contigs.RAST.CDS.1220, ERR1203920.contigs.RAST.CDS.1884, ERR1203920.contigs.RAST.CDS.2510, ERR1203920.contigs.RAST.CDS.3457, ERR1203920.contigs.RAST.CDS.535, ERR1203920.contigs.RAST.CDS.534, ERR1203920.contigs.RAST.CDS.533, ERR1203920.contigs.RAST.CDS.3458, ERR1203920.contigs.RAST.CDS.3148, ERR1203920.contigs.RAST.CDS.1253, ERR1203920.contigs.RAST.CDS.1254, ERR1203920.contigs.RAST.CDS.2358

Subsystem: Nucleotide interconversion